Organism: Aeromonas cavernicola. Proteins placed by automatic annotation (unreviewed entries).

Sub-pathway: AMP from IMP
Step 1 of 2: adenylosuccinate synthase (EC 6.3.4.4). Genes: purA (CUC53_00825, A0A2H9U977)
  IMP + L-aspartate + GTP = N(6)-(1,2-dicarboxyethyl)-AMP + GDP + phosphate + 2 H(+) [RHEA:15753]
Step 2 of 2: adenylosuccinate lyase (EC 4.3.2.2). Genes: CUC53_16795 (A0A2H9U135)
  N(6)-(1,2-dicarboxyethyl)-AMP = fumarate + AMP [RHEA:16853]
  (2S)-2-[5-amino-1-(5-phospho-beta-D-ribosyl)imidazole-4-carboxamido]succinate = 5-amino-1-(5-phospho-beta-D-ribosyl)imidazole-4-carboxamide + fumarate [RHEA:23920]

Pathway: AMP biosynthesis via de novo pathway (purine metabolism) in Aeromonas cavernicola.
